Pyrimidine biosynthesis in Actinomarinicola tropica SCSIO 58843

Genome GCF_009650215.1 (Actinomycetota); 9 of 10 orthologous groups present.

- PyrB, Asparta (COG0540; Hte carbamoyltransferase, catalytic subunit): GH723_RS08735 (WP_153759284.1, 321 aa)
- AllB, Dihydroorotase (COG0044; EC 3.5.2.3): GH723_RS08740 (WP_153759285.1, 439 aa)
- PyrD, Dihydroorotate dehydrogenase (COG0167; EC 1.3.5.2): GH723_RS08755 (WP_153759288.1, 311 aa), GH723_RS11475 (WP_153759772.1, 344 aa)
- PyrE, Orotate phosphoribosyltransferase (COG0461; EC 2.4.2.10): GH723_RS17555 (WP_153760859.1, 197 aa)
- PyrF, Orotidine-5'-phosphate decarboxylase (COG0284; EC 4.1.1.23): GH723_RS08760 (WP_153759289.1, 237 aa)
- Adk, Adenylate kinase (COG0563; EC 2.7.4.3): GH723_RS01465 (WP_153757989.1, 191 aa), GH723_RS01780 (WP_153758040.1, 181 aa), GH723_RS14910 (WP_195210342.1, 180 aa)
- PyrH, Uridylate kinase (COG0528; EC 2.7.4.22): GH723_RS06930 (WP_153758972.1, 256 aa)
- Ndk, Nucleoside diphosphate kinase (COG0105; EC 2.7.4.6): GH723_RS11715 (WP_153759816.1, 136 aa)
- PyrG, CTP synthase (UTP-ammonia lyase) (COG0504; EC 6.3.4.2): GH723_RS09050 (WP_153759335.1, 551 aa)
Not found in this genome: PyrC (COG0418)
